Organism: Liquorilactobacillus vini DSM 20605. Proteins placed by automatic annotation (unreviewed entries).

Sub-pathway: FMN from riboflavin (ATP route)
Step 1 of 1: riboflavin kinase (EC 2.7.1.26); FAD synthase (EC 2.7.7.2). Genes: FD21_GL000691 (A0A0R2CCX2)
  riboflavin + ATP = FMN + ADP + H(+) [RHEA:14357]
  FMN + ATP + H(+) = FAD + diphosphate [RHEA:17237]

Pathway: FMN biosynthesis (cofactor biosynthesis) in Liquorilactobacillus vini DSM 20605.
